molybdenum cofactor biosynthesis

Organism: Elaeis guineensis
Source: OilpalmCyc enzyme list, placed on PMN pathways by enzyme name (computationally predicted pathway/genome database)

Steps:
1. S-adenosyl-L-methionine + GTP + a reduced two electron carrier => (8S)-3',8-cyclo-7,8-dihydroguanosine 5'-triphosphate + L-methionine + 5'-deoxyadenosine + an oxidized electron carrier + H+ (EC 4.1.99.22; RXN-8340)
   enzyme: GTP 3',8'-cyclase, encoded by p5.00_sc00050_p0176, p5.00_sc00050_p0177, p5.00_sc00096_p0024
2. (8S)-3',8-cyclo-7,8-dihydroguanosine 5'-triphosphate => cyclic pyranopterin phosphate + diphosphate (EC 4.6.1.17; RXN-17809)
   enzyme: cyclic pyranopterin monophosphate synthase, encoded by p5.00_sc00050_p0176, p5.00_sc00050_p0177
3. cyclic pyranopterin phosphate + 2 thiocarboxylated [small subunit of molybdopterin synthase] + H2O => molybdopterin + 2 small subunit of molybdopterin synthase + 3 H+ (EC 2.8.1.12; RXN-8342)
   enzyme: molybdopterin synthase, encoded by p5.00_sc00207_p0005, p5.00_sc00017_p0292
   follows step 5
4. a small subunit of molybdopterin synthase + ATP + H+ => a carboxy-adenylated [small subunit of molybdopterin synthase] + diphosphate (EC 2.7.7.80; RXN-11361)
   enzyme: molybdopterin-synthase adenylyltransferase, encoded by p5.00_sc00008_p0327, p5.00_sc00018_p0112
5. a carboxy-adenylated [small subunit of molybdopterin synthase] + a [molybdopterin synthase sulfurtransferase]-S-sulfanyl-L-cysteine + a reduced two electron carrier => a thiocarboxylated [small subunit of molybdopterin synthase] + a [molybdopterin synthase sulfurtransferase]-L-cysteine + AMP + an oxidized electron carrier + H+ (EC 2.8.1.11; RXN-12473)
   enzyme: molybdopterin synthase sulfurtransferase, encoded by p5.00_sc00008_p0327, p5.00_sc00018_p0112
6. H+ + molybdopterin + ATP => adenylyl-molybdopterin + diphosphate (EC 2.7.7.75; RXN-8344)
   enzyme: molybdopterin adenylyltransferase, encoded by p5.00_sc00149_p0047
   follows step 3
7. adenylyl-molybdopterin + molybdate + H+ => MoO2-molybdopterin cofactor + AMP + H2O (EC 2.10.1.1; RXN-8348)
   enzyme: molybdopterin molybdotransferase, encoded by p5.00_sc00149_p0047
8. L-cysteine + an [L-cysteine desulfurase]-L-cysteine <=> L-alanine + an [L-cysteine desulfurase]-S-sulfanyl-L-cysteine (EC 2.8.1.7; RXN0-308)
   no enzyme is linked to this step in the database

Genes (8): p5.00_sc00050_p0176, p5.00_sc00050_p0177, p5.00_sc00096_p0024, p5.00_sc00207_p0005, p5.00_sc00017_p0292, p5.00_sc00008_p0327, p5.00_sc00018_p0112, p5.00_sc00149_p0047

Identifier: PWY-6823
Pathway class: Molybdenum-Containing Cofactor Biosynthesis
Linked pathways: molybdopterin -> molybdenum cofactor biosynthesis
Evidence in the reference record: experimental

Summary (from the reference record of this pathway):
General Background The transition element molybdenum (Mo) has been long known as an essential micronutrient across the kingdoms of plants, animals, fungi and bacteria. However, molybdate itself is catalytically inactive and, with the exception of bacterial nitrogenase, needs to be activated through complexation by a special cofactor. There are several molybdenum cofactors, including molybdopterin (MPT), guanylyl molybdenum cofactor (MGD), cytidylyl molybdenum cofactor, or others [PMID 1587808]. The chemical nature and biosynthesis of molybdenum cofactors have been investigated in detail in bacteria [PMID 7836363, 8514783, 8514782, 1587808, 14761975] and plants [PMID 16669776, 16784786, 12147719, 16234918, 9421926]. All of the different cofactors are synthesized from molybdopterin (MPT). The variability of the molybdenum cofactors found in bacteria is achieved by the attachment of GMP, AMP, IMP, or CMP to the phosphate group of MPT. The MPT structure is conserved in all organisms and it has been demonstrated that its biosynthesis is preserved in bacteria and plants alike. It is produced from GTP via cyclic pyranopterin monophosphate (precursor Z) in two steps catalyzed by cyclic pyranopterin monophosphate synthase and molybdopterin synthase [PMID 7890743]. The small subunits of MPT synthases from different organisms (such as the bacterial MoaD protein) contain a double glycine motif at the C terminus. The free carboxylate group of the terminal glycine is activated by an accessory protein (MoeB in bacteria, MOCS3 in humans and Cnx5 in plants) to a carboxy-adenylate form, which is then sulfurylated by a sulfurase, resulting in a thiocarboxylate. Each small subunit in the complex donates the sulfur atom of the thiocarboxylate to cyclic pyranopterin monophosphate, resulting in formation of molybdopterin [PMID 11459846]. The insertion of Mo into molybdopterin, forming the biologically active prosthetic group, is catalyzed in eukaryotes by a multifunctional two-domain protein. The protein first activates molybdopterin to adenylyl-molybdopterin [PMID 15504727, 9341109, 11554796, 12590921, 10823911] and then inserts molybdate into the cofactor in a step that involves AMP cleavage [PMID 16636046, 15504727]. In a somewhat analogous manner, in Escherichia coli the MoeA protein mediates ligation of Mo to molybdopterin while the MogA protein enhances this process in an ATP-dependent manner [PMID 17198377]. The insertion of Mo coincides with the release of copper bound to the molybdopterin dithiolate sulfur [PMID 15306815] which seems to play a more stabilizing role of MPT-AMP than being actively involved in Mo insertion [PMID 16636046]. About This Pathway A difference between the prokaryotic and eukaryotic pathways occurs early in the pathway. In the bacterial pathway, the cysteine desulfurase (IscS) transfers a sulfur atom from L-cysteine directly to the small subunit of the MPT synthase, MoaD. In the eukaryotic pathway the sulfur from L-cysteine is first transferred to a cysteine desulfurylase (NFS1) [PMID 18650437], which transfers it to the sulfurylase domain of MOCS3. The latter transfers the sulfur to the small subunit of the molybdopterin synthase. Other differences between the two pathways are at the enzyme level. Some of the eukaryotic enzymes are fusion proteins with two functional domains, each catalyzing a different step in the pathway, while the bacterial proteins are single domain enzymes and catalyze only a single step.
